lipid-dependent phytate biosynthesis I (via Ins(1,4,5)P3)

Organism: Volvox carteri
Source: VcarteriCyc enzyme list, placed on PMN pathways by enzyme name (computationally predicted pathway/genome database)

Identifier: PWY-4541
Synonyms: lipid-dependent phytic acid biosynthesis I (via Ins(1,4,5)P3); lipid-dependent InsP6 biosynthesis I (via Ins(1,4,5)P3)
Pathway class: Cyclitol Degradation; Cyclitols Biosynthesis
Linked pathways: D-myo-inositol 1,3,4,5,6-pentakisphosphate -> lipid-dependent phytate biosynthesis II (via Ins(1,3,4)P3); D-myo-inositol (1,4,5)-trisphosphate -> phospholipases

Summary (from the reference record of this pathway):
General Information: Phytate (phytic acid) is the most abundant myo-inositol phosphate (hexakisphosphate) in plant cells. Phytate serves as a storage form of myo-inositol, phosphate and mineral nutrients for utilization during seed germination and seedling growth. It is deposited within single-membrane storage organelles referred to as protein bodies and is usually present as mixed complexes with minerals (K+, Mg2+, Ca2+, Fe2+, Zn2+) known as phytin [PMID 11590064, 8744268]. Up to 80% of the total seed phosphorus is stored in phytin [PMID 15700415]. Although phytate is found in large quantities in seeds, it is also present in other plant tissues and organs such as pollen, roots, tuber and turions (for review see [PMID 14568069]). The potential of phytate to form very stable complexes with mineral and proteins confers upon this molecule its notorious antinutritional properties. Humans and monogastric animals lack the hydrolytic phytases in their digestive tract. Therefore, the high concentrations of phytate in food grains and its ability to chelate mineral cations compromise mineral absorption. Undigested phytate in animal waste also contributes to eutrophication and environmental phosphorus pollution [PMID 11590064, 11906835]. Currently, little is known of the biosynthesis of phytate. There appears to be several routes of synthesis: a lipid-dependent route which uses Ins(1,4,5)P3 produced from phosphatidylinositol 4,5-biphosphate hydrolysis by phospholipase C (see phospholipases), and a lipid-independent route relying on the phosphorylation of myo-inositol or Ins(3)P. This Pathway in Plants: In this pathway, phytate is obtained from the successive phosphorylation of Ins(1,4,5)P3. This latter compound is released from PtdIns(4,5)P2 (phosphatidylinositol 4,5-biphosphate) by the action of a specific phospholipase C. The following phosphorylation steps are catalyzed by two enzymes: an Ins(1,4,5)P3 3-/5-/6-kinase, which in Arabidopsis thaliana is encoded by two genes, AtIPK2α andAtIPK2β; and an inositol polyphosphate 2-kinase, encoded by the Arabidopsis AtIPK1 gene. All of these proteins can catalyze the conversion of several inositol phosphates.

Reactions in order:
1. D-myo-inositol (1,4,5)-trisphosphate + ATP => H+ + D-myo-inositol (1,4,5,6)-tetrakisphosphate + ADP (EC 2.7.1.151; 2.7.1.151-RXN)
   enzyme: myo-inositol-1,4,5-trisphosphate 6-kinase, encoded by Vocar.0001s0850
2. D-myo-inositol (1,4,5,6)-tetrakisphosphate + ATP => H+ + D-myo-inositol 1,3,4,5,6-pentakisphosphate + ADP (EC 2.7.1.151; RXN-7162)
   enzyme: myo-inositol (1,4,5,6)-tetrakisphosphate 3-phosphatase, encoded by Vocar.0001s0850
3. ATP + D-myo-inositol 1,3,4,5,6-pentakisphosphate => ADP + phytate + H+ (EC 2.7.1.158; RXN-7163)
   enzyme: inositol-1,3,4,5,6-pentakisphosphate 2-kinase, encoded by Vocar.0001s1755
4. D-myo-inositol (1,4,5,6)-tetrakisphosphate + ATP => H+ + D-myo-inositol (1,2,4,5,6)-pentakisphosphate + ADP (EC 2.7.1; RXN-7182)
   no enzyme is linked to this step in the database
   follows step 1

Genes (2): Vocar.0001s0850, Vocar.0001s1755
